Tryptophan metabolism - Pseudofrankia inefficax
KEGG pathway fri00380
Organism: Pseudofrankia inefficax (Prokaryotes > Bacteria > Actinomycetota > Pseudofrankia)
The steps and any description are KEGG's general ones. This genome's genes are matched to them by orthology.
Class: Metabolism > Amino acid metabolism

## Tryptophan metabolism, tryptophan => kynurenine => 2-aminomuconate (module M00038, partly present)
1) L-Tryptophan => L-Formylkynurenine. L-Tryptophan + Oxygen <=> L-Formylkynurenine (R00678, EC 1.13.11.11). Catalysed by tryptophan 2,3-dioxygenase: FraEuI1c_1239.
2) L-Formylkynurenine => L-Kynurenine. Reaction R01959. No gene is listed for this step.
3) L-Kynurenine => 3-Hydroxy-L-kynurenine. L-Kynurenine + Oxygen + NADPH + H+ <=> 3-Hydroxy-L-kynurenine + NADP+ + H2O (R01960, EC 1.14.13.9). Catalysed by kynurenine 3-monooxygenase: FraEuI1c_1240.
4) 3-Hydroxy-L-kynurenine => 3-Hydroxyanthranilate. 3-Hydroxy-L-kynurenine + H2O <=> 3-Hydroxyanthranilate + L-Alanine (R02668, EC 3.7.1.3). Catalysed by kynureninase: FraEuI1c_1241.
5) 3-Hydroxyanthranilate => 2-Amino-3-carboxymuconate semialdehyde. 3-Hydroxyanthranilate + Oxygen <=> 2-Amino-3-carboxymuconate semialdehyde (R02665, EC 1.13.11.6). Catalysed by 3-hydroxyanthranilate 3,4-dioxygenase: FraEuI1c_1243.
6) 2-Amino-3-carboxymuconate semialdehyde => 2-Aminomuconate semialdehyde. 2-Amino-3-carboxymuconate semialdehyde <=> 2-Aminomuconate semialdehyde + CO2 (R04323, EC 4.1.1.45). Catalysed by aminocarboxymuconate-semialdehyde decarboxylase: FraEuI1c_1242.
7) 2-Aminomuconate semialdehyde => 2-Aminomuconate. 2-Aminomuconate semialdehyde + NAD+ + H2O <=> 2-Aminomuconate + H+ + NADH (R03889, EC 1.2.1.32). Catalysed by aminomuconate-semialdehyde/2-hydroxymuconate-6-semialdehyde dehydrogenase: FraEuI1c_1246.

## Further reactions
3-Hydroxyanthranilate => Cinnavalininate. 2 3-Hydroxyanthranilate + 4 Oxygen <=> Cinnavalininate + 2 Superoxide + 2 Hydrogen peroxide + 2 H+ (R02670, EC 1.11.1.21, 1.11.1.6). Catalysed by catalase: FraEuI1c_2030, FraEuI1c_6488; catalase-peroxidase: FraEuI1c_2007.
Indolepyruvate => Indole-3-acetaldehyde. Indolepyruvate <=> Indole-3-acetaldehyde + CO2 (R01974, EC 4.1.1.74). Catalysed by indolepyruvate decarboxylase: FraEuI1c_3511.
Indole-3-acetaldehyde => Indole-3-acetate. Indole-3-acetaldehyde + NAD+ + H2O <=> Indole-3-acetate + NADH + H+ (R02678, EC 1.2.1.3). Catalysed by aldehyde dehydrogenase (NAD+): FraEuI1c_1410, FraEuI1c_4431, FraEuI1c_5500, FraEuI1c_5996, FraEuI1c_3390, FraEuI1c_3394, FraEuI1c_1455, FraEuI1c_3306, FraEuI1c_3854, FraEuI1c_4443, FraEuI1c_4134, FraEuI1c_4176, FraEuI1c_4311, FraEuI1c_4321, FraEuI1c_4365, FraEuI1c_2537, FraEuI1c_2845, FraEuI1c_2858, FraEuI1c_3977, FraEuI1c_3413, FraEuI1c_3320, FraEuI1c_3336, FraEuI1c_5102, FraEuI1c_5307, FraEuI1c_5483, FraEuI1c_5398, FraEuI1c_5418.
(Indol-3-yl)acetamide => Indole-3-acetate. (Indol-3-yl)acetamide + H2O <=> Indole-3-acetate + Ammonia (R03096, EC 3.5.1.4). Catalysed by amidase: FraEuI1c_7015, FraEuI1c_3784, FraEuI1c_3151, FraEuI1c_4979.
L-Formylkynurenine => Formylanthranilate. L-Formylkynurenine + H2O <=> Formylanthranilate + L-Alanine (R03936, EC 3.7.1.3). Catalysed by kynureninase: FraEuI1c_1241.
L-Kynurenine => Anthranilate. L-Kynurenine + H2O <=> Anthranilate + L-Alanine (R00987, EC 3.7.1.3). Catalysed by kynureninase: FraEuI1c_1241.
2-Oxoadipate => Glutaryl-CoA. 2-Oxoadipate + CoA + NAD+ <=> Glutaryl-CoA + CO2 + NADH + H+ (R01933, EC 1.2.1.-). Catalysed by dihydrolipoyl dehydrogenase: FraEuI1c_1769.
Crotonoyl-CoA => (S)-3-Hydroxybutanoyl-CoA. (S)-3-Hydroxybutanoyl-CoA <=> Crotonoyl-CoA + H2O (R03026, EC 4.2.1.17). Catalysed by enoyl-CoA hydratase: FraEuI1c_5229; 3-hydroxyacyl-CoA dehydrogenase / enoyl-CoA hydratase / 3-hydroxybutyryl-CoA epimerase: FraEuI1c_5724.
(S)-3-Hydroxybutanoyl-CoA => Acetoacetyl-CoA. (S)-3-Hydroxybutanoyl-CoA + NAD+ <=> Acetoacetyl-CoA + NADH + H+ (R01975, EC 1.1.1.35). Catalysed by 3-hydroxyacyl-CoA dehydrogenase / enoyl-CoA hydratase / 3-hydroxybutyryl-CoA epimerase: FraEuI1c_5724.
Acetoacetyl-CoA => Acetyl-CoA. 2 Acetyl-CoA <=> CoA + Acetoacetyl-CoA (R00238, EC 2.3.1.9). Catalysed by acetyl-CoA C-acetyltransferase: FraEuI1c_5255, FraEuI1c_5641, FraEuI1c_5725, FraEuI1c_5456, FraEuI1c_1252, FraEuI1c_1370, FraEuI1c_0069, FraEuI1c_0959, FraEuI1c_1893, FraEuI1c_3337, FraEuI1c_2516.
2-Aminomuconate => gamma-Oxalocrotonate. 2-Aminomuconate + H2O <=> gamma-Oxalocrotonate + Ammonia (R03887, EC 3.5.99.5). Catalysed by 2-aminomuconate deaminase: FraEuI1c_1244.
5-Hydroxyindoleacetaldehyde => 5-Hydroxyindoleacetate. 5-Hydroxyindoleacetaldehyde + NAD+ + H2O <=> 5-Hydroxyindoleacetate + H+ + NADH (R04903, EC 1.2.1.3). Catalysed by aldehyde dehydrogenase (NAD+): FraEuI1c_1410, FraEuI1c_4431, FraEuI1c_5500, FraEuI1c_5996, FraEuI1c_3390, FraEuI1c_3394, FraEuI1c_1455, FraEuI1c_3306, FraEuI1c_3854, FraEuI1c_4443, FraEuI1c_4134, FraEuI1c_4176, FraEuI1c_4311, FraEuI1c_4321, FraEuI1c_4365, FraEuI1c_2537, FraEuI1c_2845, FraEuI1c_2858, FraEuI1c_3977, FraEuI1c_3413, FraEuI1c_3320, FraEuI1c_3336, FraEuI1c_5102, FraEuI1c_5307, FraEuI1c_5483, FraEuI1c_5398, FraEuI1c_5418.
